One subsystem of EMBL GEMs Thermosipho africanus TCF52B, a genome-scale metabolic model of Thermosipho africanus TCF52B: 4 reactions and 1 gene.
The model file names no subsystems; reactions are grouped by the subsystem or pathway that their identifiers have in BiGG, VMH, KEGG or MetaCyc, so a group may be only a fragment of its pathway.

1. Alpha-glucuronidase, de-branching xylan
   H2O + Xylan (4 backbone units, 1 glcur side chain) <-> D-Glucuronate + Xylotetraose  (cytosol)

2. Exo-xylosidase
   3 H2O + Xylotetraose <-> 4 D-Xylose  (cytosol)
   Genes: WP_012580493.1

3. Exo-xylosidase
   2 H2O + Xylotriose <-> 3 D-Xylose  (cytosol)
   Genes: WP_012580493.1

4. Exo-xylosidase
   H2O + Xylobiose <-> 2 D-Xylose  (cytosol)
   Genes: WP_012580493.1

Subsystem: Xylan Metabolism